Cholesterol biosynthesis III (via desmosterol)

Organism: Galdieria sulphuraria
Source: Plant Reactome R-GSU-1119439; GO: obsolete cholesterol biosynthetic process via desmosterol (GO:0033489)

Inferred computationally, by protein orthology, from the curated rice pathway; names of forms and residue numbers follow that pathway's proteins.

Part of: Fatty acid and lipid metabolism

Steps in order:

Reaction 1: 4,4-dimethyl-5alpha-cholesta-8,24-dien-3-beta-ol+NAD(P)H+O2->4alpha-hydroxymethyl-4beta-methyl-5alpha-cholesta-8,24-dien-3beta-ol+NAD(P)++H2O
4,4-dimethyl-5alpha-cholesta-8,24-dien-3-beta-ol + NAD(P)H + O2 => 4alpha-hydroxymethyl-4beta-methyl-5alpha-cholesta-8,24-dien-3beta-ol + NAD(P)+ + H2O
Takes place in: cytosol
Where:
  NAD(P)H = any of NADH, NADPH
  NAD(P)+ = any of NAD+, NADP+
Next: step 2

Reaction 2: 4alpha-hydroxymethyl-4beta-methyl-5alpha-cholesta-8,24-dien-3beta-ol+NAD(P)H+O2->4alpha-formyl-4beta-methyl-5alpha-cholesta-8,24-dien-3beta-ol+NAD(P)++H2O
4alpha-hydroxymethyl-4beta-methyl-5alpha-cholesta-8,24-dien-3beta-ol + O2 + NAD(P)H => 4alpha-formyl-4beta-methyl-5alpha-cholesta-8,24-dien-3beta-ol + NAD(P)+ + 2 H2O
Takes place in: cytosol
Next: step 3

Reaction 3: 4alpha-formyl-4beta-methyl-5alpha-cholesta-8,24-dien-3beta-ol+NAD(P)H+O2->4alpha-carboxy-4beta-methyl-5alpha-cholesta-8,24-dien-3beta-ol+NAD(P)++H2O
4alpha-formyl-4beta-methyl-5alpha-cholesta-8,24-dien-3beta-ol + NAD(P)H + O2 => 4alpha-carboxy-4beta-methyl-5alpha-cholesta-8,24-dien-3beta-ol + NAD(P)+ + H2O
Takes place in: cytosol
Catalysed by: Gasu_60480, C-4 methylsterol oxidase activity (EC 1.14.18.9)

Reaction 4: 4-alpha-methyl zymosterol+NAD(P)H+O2->4alpha-hydroxymethyl-5alpha-cholesta-8,24-dien-3beta-ol+NAD(P)++H2O
4-alpha-methyl zymosterol + NAD(P)H + O2 => 4alpha-hydroxymethyl-5alpha-cholesta-8,24-dien-3beta-ol + NAD(P)+ + H2O
Takes place in: cytosol
Next: step 5

Reaction 5: 4alpha-hydroxymethyl-5alpha-cholesta-8,24-dien-3beta-ol+NAD(P)H+O2->4alpha-formyl-5alpha-cholesta-8,24-dien-3beta-ol+NAD(P)++H2O
4alpha-hydroxymethyl-5alpha-cholesta-8,24-dien-3beta-ol + NAD(P)H + O2 => 4alpha-formyl-5alpha-cholesta-8,24-dien-3beta-ol + NAD(P)+ + 2 H2O
Takes place in: cytosol
Next: step 6

Reaction 6: 4alpha-formyl-5alpha-cholesta-8,24-dien-3beta-ol+NAD(P)H+O2->4alpha-carboxy-5alpha-cholesta-8,24-dien-3beta-ol+NAD(P)++H2O
4alpha-formyl-5alpha-cholesta-8,24-dien-3beta-ol + NAD(P)H + O2 => 4alpha-carboxy-5alpha-cholesta-8,24-dien-3beta-ol + NAD(P)+ + H2O
Takes place in: cytosol

Participating genes (1): Gasu_60480